# Bacterial secretion system - Coraliomargarita akajimensis
KEGG pathway caa03070
Organism: Coraliomargarita akajimensis (Prokaryotes > Bacteria > Verrucomicrobiota > Coraliomargarita)
Genes are placed on KEGG's reference pathway by orthology. The organism may not use every step.
Class: Environmental Information Processing > Membrane transport

Gram-negative bacteria secrete a wide range of proteins whose functions include biogenesis of organelles, such as pilli and flagella, nutrient acquisition, virulence, and efflux of drugs and other toxins. Six distinct secretion systems have been shown to mediate protein export through the inner and outer membranes of Gram-negative bacteria. These pathways are highly conserved throughout the Gram-negative bacterial species. In Gram-positive bacteria, secreted proteins are commonly translocated across the single membrane by the Sec pathway or the two-arginine (Tat) pathway.

Genes:
- Caka_0158: outer membrane efflux protein [K12340]
- Caka_2050: outer membrane efflux protein [K12340]
- Caka_2582: Outer membrane protein-like protein [K12340]
- Caka_1642: type II and III secretion system protein [K02453]
- Caka_2414: Type II secretion system F domain protein [K02455]
- Caka_1635: general secretion pathway protein G [K02456]
- Caka_2674: type II secretion system protein E [K02454; EC 7.4.2.8]
- Caka_1836: protein-export membrane protein SecD [K12257]
- Caka_2704: preprotein translocase, SecE subunit [K03073]
- Caka_2522: preprotein translocase, SecG subunit [K03075]
- Caka_1670: preprotein translocase, SecY subunit [K03076]
- Caka_1837: preprotein translocase, YajC subunit [K03210]
- Caka_2475: membrane protein insertase, YidC/Oxa1 family [K03217]
- Caka_2021: preprotein translocase, SecA subunit [K03070; EC 7.4.2.8]
- Caka_2046: SecA DEAD domain protein [K03070; EC 7.4.2.8]
- Caka_1577: signal recognition particle-docking protein FtsY [K03110]
- Caka_1612: signal recognition particle protein [K03106; EC 3.6.5.4]
- Caka_1519: twin-arginine translocation protein, TatA/E family subunit [K03116]
- Caka_2938: twin-arginine translocation protein, TatA/E family subunit [K03116]
- Caka_2520: Sec-independent periplasmic protein translocase [K03118]
